Heme synthesis in Lachnospiraceae nov ERR2230050
Subsystem of AGORA2 Lachnospiraceae nov ERR2230050, a genome-scale metabolic model of Lachnospiraceae nov ERR2230050, version 2.01. It holds 3 reactions and 3 genes.
Reactions are grouped by the subsystem they have in other AGORA2 strains.

reaction | equation | compartment | EC | gene rule | PMID
Coproporphyrinogen Oxidase (O2 Required) | Coproporphyrinogen III + 2 proton + O2 → 2 Carbon dioxide + 2 Water + Protoporphyrinogen IX | cytoplasm | 1.3.3.3 | ERR2230050.contigs.RAST.CDS.847 | -
Hydroxymethylbilane Synthase | Water + 4 Porphobilinogen → Hydroxymethylbilane + 4 Ammonium | cytoplasm | 2.5.1.61, 4.3.1.8 | ERR2230050.contigs.RAST.CDS.1995 | -
Uroporphyrinogen-Iii Synthase | Hydroxymethylbilane → Water + Uroporphyrinogen III | cytoplasm | 4.2.1.75 | ERR2230050.contigs.RAST.CDS.1994 | -